Organism: Oropetium thomaeum
Source: MapMan bin assignment (PLAZA 5.0)

Genes assigned to this bin (2):
- Ot_Chr5_g05372
- Ot_Chr5_g15258

MapMan bin: RNA biosynthesis > RNA polymerase II-dependent transcription > transcription co-activation > SAGA complex > HAT histone acetyltransferase module > component ADA3
Identifier: 15.3.4.3.1.3
Parent bin: RNA biosynthesis > RNA polymerase II-dependent transcription > transcription co-activation > SAGA complex > HAT histone acetyltransferase module
